Mismatch repair - Corynebacterium kutscheri
KEGG pathway cku03430
Organism: Corynebacterium kutscheri (Prokaryotes > Bacteria > Actinomycetota > Corynebacterium)
Derived from the reference map by orthology, which does not show that the pathway is active here.
Class: Genetic Information Processing > Replication and repair

DNA mismatch repair (MMR) is a highly conserved biological pathway that plays a key role in maintaining genomic stability. MMR corrects DNA mismatches generated during DNA replication, thereby preventing mutations from becoming permanent in dividing cells. MMR also suppresses homologous recombination and was recently shown to play a role in DNA damage signaling. Defects in MMR are associated with genome-wide instability, predisposition to certain types of cancer including HNPCC, resistance to certain chemotherapeutic agents, and abnormalities in meiosis and sterility in mammalian systems. The Escherichia coli MMR pathway has been extensively studied and is well characterized. In E. coli, the mismatch-activated MutS-MutL-ATP complex licenses MutH to incise the nearest unmethylated GATC sequence. UvrD and an exonuclease generate a gap. This gap is filled by pol III and DNA ligase. The GATC sites are then methylated by Dam. Several human MMR proteins have been identified based on their homology to E. coli MMR proteins. These include human homologs of MutS and MutL. Although E. coli MutS and MutL proteins are homodimers, human MutS and MutL homologs are heterodimers. The role of hemimethylated dGATC sites as a signal for strand discrimination is not conserved from E. coli to human. Human MMR is presumed to be nick-directed in vivo, and is thought to discriminate daughter and template strands using a strand-specific nick.

## Genes
  uvrD1 (UL82_08505): ATP-dependent DNA helicase PcrA [K03657; EC 5.6.2.4]
  uvrD2 (UL82_09030): DNA/RNA helicase, superfamily I [K03657; EC 5.6.2.4]
  UL82_09045: DNA/RNA helicase, superfamily I [K03657; EC 5.6.2.4]
  xseA (UL82_07980): Exodeoxyribonuclease VII large subunit [K03601; EC 3.1.11.6]
  UL82_07985: Exodeoxyribonuclease VII small subunit [K03602; EC 3.1.11.6]
  UL82_03305: single-stranded DNA-binding protein [K03111]
  ssb (UL82_10280): single stranded DNA-binding protein [K03111]
  dnaE (UL82_06875): DNA-directed DNA polymerase III PolC [K02337; EC 2.7.7.7]
  dnaN (UL82_00010): DNA polymerase III, beta subunit [K02338; EC 2.7.7.7]
  UL82_00730: DNA polymerase III, subunit gamma/tau [K02343; EC 2.7.7.7]
  holA (UL82_03540): DNA polymerase III, delta subunit [K02340; EC 2.7.7.7]
  UL82_01020: DNA polymerase III, delta subunit [K02341; EC 2.7.7.7]
  dnaQ2 (UL82_03975): DNA polymerase III epsilon subunit-like 3'-5' exonuclease [K02342; EC 2.7.7.7]
  UL82_06815: BRCA1 C Terminus (BRCT) domain/Exonuclease [K02342; EC 2.7.7.7]
  dnaQ (UL82_00755): DNA polymerase III epsilon subunit-like 3'-5' exonuclease [K02342; EC 2.7.7.7]
  ligA (UL82_03980): DNA ligase, NAD-dependent [K01972; EC 6.5.1.2]
